MapMan bin: Coenzyme metabolism > phylloquinone biosynthesis > salvage phytyl-diphosphate biosynthesis
Species: Arabidopsis thaliana
Database: MapMan bin assignment (PLAZA 5.0)
Identifier: 7.14.1
Parent bin: Coenzyme metabolism > phylloquinone biosynthesis
Child terms with annotated genes: Coenzyme metabolism > phylloquinone biosynthesis > salvage phytyl-diphosphate biosynthesis > phytyl-phosphate kinase (VTE6) (1)

Coenzyme metabolism > phylloquinone biosynthesis > salvage phytyl-diphosphate biosynthesis > phytyl-phosphate kinase (VTE6) (1):
- AT1G78620 (integral membrane protein (Protein of unknown function DUF92, transmembrane))
